Purine salvage in Candidatus Profftia tarda

Genome GCF_904848675.1 (Gammaproteobacteria); 2 of 5 orthologous groups present.

- DeoD, Purine-nucleoside phosphorylase (COG0813; EC 2.4.2.1): KTT71_RS02215 (WP_216782236.1, 241 aa)
- HptA, Hypoxanthine-guanine phosphoribosyltransferase (COG0634; EC 2.4.2.8): KTT71_RS00025 (WP_216782453.1, 177 aa)
Not found in this genome: XapA (COG0005), Apt (COG0503), Hpt1 (COG2236)
